IMP biosynthesis via de novo pathway in Komagataella phaffii GS115

Class: Purine metabolism. Proteins placed by automatic annotation (unreviewed entries).

Sub-pathway: 5-amino-1-(5-phospho-D-ribosyl)imidazole from N(2)-formyl-N(1)-(5-phospho-D-ribosyl)glycinamide
Step 1 of 2: phosphoribosylformylglycinamidine synthase (EC 6.3.5.3). Genes: PAS_chr1-4_0551 (C4QYT3)
  N(2)-formyl-N(1)-(5-phospho-beta-D-ribosyl)glycinamide + L-glutamine + ATP + H2O = 2-formamido-N(1)-(5-O-phospho-beta-D-ribosyl)acetamidine + L-glutamate + ADP + phosphate + H(+) [RHEA:17129]
Step 2 of 2: phosphoribosylformylglycinamidine cyclo-ligase (EC 6.3.3.1); phosphoribosylamine--glycine ligase (EC 6.3.4.13). Genes: PAS_chr3_0770 (C4R5I6)
  2-formamido-N(1)-(5-O-phospho-beta-D-ribosyl)acetamidine + ATP = 5-amino-1-(5-phospho-beta-D-ribosyl)imidazole + ADP + phosphate + H(+) [RHEA:23032]
  5-phospho-beta-D-ribosylamine + glycine + ATP = N(1)-(5-phospho-beta-D-ribosyl)glycinamide + ADP + phosphate + H(+) [RHEA:17453]

Sub-pathway: 5-amino-1-(5-phospho-D-ribosyl)imidazole-4-carboxylate from 5-amino-1-(5-phospho-D-ribosyl)imidazole (carboxylase route)
Step 1 of 1: phosphoribosylaminoimidazole carboxylase (EC 4.1.1.21). Genes: PAS_chr3_0085 (C4R3I1)
  5-amino-1-(5-phospho-D-ribosyl)imidazole-4-carboxylate + H(+) = 5-amino-1-(5-phospho-beta-D-ribosyl)imidazole + CO2 [RHEA:10792]

Sub-pathway: 5-amino-1-(5-phospho-D-ribosyl)imidazole-4-carboxamide from 5-amino-1-(5-phospho-D-ribosyl)imidazole-4-carboxylate
Step 1 of 2: phosphoribosylaminoimidazolesuccinocarboxamide synthase (EC 6.3.2.6). Genes: PAS_chr1-4_0450 (C4QYH8)
  5-amino-1-(5-phospho-D-ribosyl)imidazole-4-carboxylate + L-aspartate + ATP = (2S)-2-[5-amino-1-(5-phospho-beta-D-ribosyl)imidazole-4-carboxamido]succinate + ADP + phosphate + 2 H(+) [RHEA:22628]
Step 2 of 2: adenylosuccinate lyase (EC 4.3.2.2). Genes: PAS_chr2-2_0329 (C4R253)
  N(6)-(1,2-dicarboxyethyl)-AMP = fumarate + AMP [RHEA:16853]
  (2S)-2-[5-amino-1-(5-phospho-beta-D-ribosyl)imidazole-4-carboxamido]succinate = 5-amino-1-(5-phospho-beta-D-ribosyl)imidazole-4-carboxamide + fumarate [RHEA:23920]

Sub-pathway: IMP from 5-formamido-1-(5-phospho-D-ribosyl)imidazole-4-carboxamide
Step 1 of 1: IMP cyclohydrolase (EC 3.5.4.10); phosphoribosylaminoimidazolecarboxamide formyltransferase (EC 2.1.2.3). Genes: PAS_chr2-1_0660 (C4R1D1)
  IMP + H2O = 5-formamido-1-(5-phospho-D-ribosyl)imidazole-4-carboxamide [RHEA:18445]
  (6R)-10-formyltetrahydrofolate + 5-amino-1-(5-phospho-beta-D-ribosyl)imidazole-4-carboxamide = 5-formamido-1-(5-phospho-D-ribosyl)imidazole-4-carboxamide + (6S)-5,6,7,8-tetrahydrofolate [RHEA:22192]

Sub-pathway: N(1)-(5-phospho-D-ribosyl)glycinamide from 5-phospho-alpha-D-ribose 1-diphosphate
Step 1 of 2: amidophosphoribosyltransferase (EC 2.4.2.14). Genes: PAS_chr1-1_0430 (C4QX34)
  5-phospho-beta-D-ribosylamine + L-glutamate + diphosphate = 5-phospho-alpha-D-ribose 1-diphosphate + L-glutamine + H2O [RHEA:14905]
